L-homocysteine biosynthesis in Lautropia mirabilis ATCC 51599

Class: Amino-acid biosynthesis. Proteins placed by automatic annotation (unreviewed entries).

Sub-pathway: L-homocysteine from S-adenosyl-L-homocysteine
Step 1 of 1: adenosylhomocysteinase (EC 3.13.2.1). Genes: ahcY (HMPREF0551_2334, E7S070)
  S-adenosyl-L-homocysteine + H2O = L-homocysteine + adenosine [RHEA:21708]
